A KEGG organism pathway
Organism: Guillardia theta (Eukaryotes > Protists > other Eukaryota > Cryptomonads)
Genes are placed on KEGG's reference pathway by orthology. The organism may not use every step.

Genes
GUITHDRAFT_56212: hypothetical protein [K11654; EC 5.6.2.-]
GUITHDRAFT_83481: hypothetical protein [K11654; EC 5.6.2.-]
GUITHDRAFT_106949: hypothetical protein [K02326; EC 2.7.7.7]
GUITHDRAFT_70514: hypothetical protein [K11727; EC 5.6.2.-]
GUITHDRAFT_107737: hypothetical protein [K10752]
GUITHDRAFT_137213: hypothetical protein [K10752]
GUITHDRAFT_158785: hypothetical protein [K10752]
GUITHDRAFT_159747: hypothetical protein [K10752]
GUITHDRAFT_157414: hypothetical protein [K06067; EC 3.5.1.98]
GUITHDRAFT_68545: hypothetical protein [K06067; EC 3.5.1.98]
GUITHDRAFT_72637: hypothetical protein [K06067; EC 3.5.1.98]
GUITHDRAFT_133985: hypothetical protein [K11648]
GUITHDRAFT_161546: hypothetical protein [K11649]
GUITHDRAFT_99231: hypothetical protein [K11649]
GUITHDRAFT_136391: hypothetical protein [K11650]
GUITHDRAFT_166560: hypothetical protein [K05692]
GUITHDRAFT_102601: hypothetical protein [K11340]
GUITHDRAFT_85879: hypothetical protein [K05610; EC 3.4.19.12]
GUITHDRAFT_97292: DNA helicase [K04499; EC 5.6.2.4]
GUITHDRAFT_150032: DNA helicase [K11338; EC 5.6.2.3]
GUITHDRAFT_138992: hypothetical protein [K11672]
GUITHDRAFT_138456: hypothetical protein [K11673]
GUITHDRAFT_139505: hypothetical protein [K11661; EC 5.6.2.-]
GUITHDRAFT_139856: hypothetical protein [K11324]
GUITHDRAFT_165239: hypothetical protein [K11324]
GUITHDRAFT_163356: hypothetical protein [K11341]
H2ANM (GUITHDRAFT_100176): putative Nucleomorph-targeted precursor protein [K11251]
GUITHDRAFT_44948: hypothetical protein [K11251]
GUITHDRAFT_47177: hypothetical protein [K11251]
GUITHDRAFT_49238: hypothetical protein [K11251]
GUITHDRAFT_96636: hypothetical protein [K11251]
GUITHDRAFT_98800: hypothetical protein [K11251]
GUITHDRAFT_101311: hypothetical protein [K11662]
GUITHDRAFT_113638: hypothetical protein [K11663]
GUITHDRAFT_162097: hypothetical protein [K08874]
GUITHDRAFT_100962: hypothetical protein [K11322]
GUITHDRAFT_135433: hypothetical protein [K11344]

The pathway described above: ATP-dependent chromatin remodeling - Guillardia theta
KEGG pathway gtt03082
Class: Genetic Information Processing > Chromosome
